S-adenosyl-L-methionine biosynthesis in Thermoanaerobacter siderophilus SR4

Class: Amino-acid biosynthesis. Proteins placed by automatic annotation (unreviewed entries).

Sub-pathway: S-adenosyl-L-methionine from L-methionine
Step 1 of 1: methionine adenosyltransferase (EC 2.5.1.6). Genes: metK (ThesiDRAFT1_0046, I9KQP0)
  L-methionine + ATP + H2O = S-adenosyl-L-methionine + phosphate + diphosphate [RHEA:21080]
